Pathway: Fructose and mannose metabolism - Mycobacterium lepromatosis
KEGG pathway mlm00051
Organism: Mycobacterium lepromatosis (Prokaryotes > Bacteria > Actinomycetota > Mycobacterium)
Derived from the reference map by orthology, which does not show that the pathway is active here.
Class: Metabolism > Carbohydrate metabolism

[GDP-Man biosynthesis, Fru-6P => GDP-Man (module M01000, complete in this genome)]
1. D-Fructose 6-phosphate <=> D-Mannose 6-phosphate. D-Mannose 6-phosphate <=> D-Fructose 6-phosphate (R00772, EC 5.3.1.8). Catalysed by mannose-6-phosphate isomerase: manA (MLPF_1201).
2. D-Mannose 6-phosphate <=> D-Mannose 1-phosphate (R01818, EC 5.4.2.8). Catalysed by phosphomannomutase: manB (MLPF_1142), manB (MLPF_1199).
3. D-Mannose 1-phosphate => GDP-mannose. GTP + D-Mannose 1-phosphate <=> Diphosphate + GDP-mannose (R00885, EC 2.7.7.13). Catalysed by mannose-1-phosphate guanylyltransferase: rmlA2 (MLPF_1189).

[Further reactions]
  D-Fructose 6-phosphate => D-Fructose 1,6-bisphosphate. ATP + D-Fructose 6-phosphate <=> ADP + D-Fructose 1,6-bisphosphate (R00756, EC 2.7.1.11). Catalysed by ATP-dependent phosphofructokinase / diphosphate-dependent phosphofructokinase: pfk (MLPF_0989).
  D-Fructose 1,6-bisphosphate => D-Fructose 6-phosphate. D-Fructose 1,6-bisphosphate + H2O <=> D-Fructose 6-phosphate + Orthophosphate (R00762, EC 3.1.3.11). Catalysed by fructose-1,6-bisphosphatase II: glpX (MLPF_3296).
  D-Fructose 6-phosphate <=> D-Fructose 1,6-bisphosphate. Diphosphate + D-Fructose 6-phosphate <=> Orthophosphate + D-Fructose 1,6-bisphosphate (R00764, EC 2.7.1.90). Catalysed by ATP-dependent phosphofructokinase / diphosphate-dependent phosphofructokinase: pfk.
  D-Fructose 1,6-bisphosphate <=> D-Glyceraldehyde 3-phosphate. D-Fructose 1,6-bisphosphate <=> Glycerone phosphate + D-Glyceraldehyde 3-phosphate (R01068, EC 4.1.2.13). Catalysed by fructose-bisphosphate aldolase, class II: fba (MLPF_0176).
  D-Glyceraldehyde 3-phosphate <=> Glycerone phosphate (R01015, EC 5.3.1.1). Catalysed by triosephosphate isomerase (TIM): tpi (MLPF_0788).
  D-Fructose 1-phosphate <=> Glycerone phosphate + D-Glyceraldehyde (R02568, EC 4.1.2.13). Catalysed by fructose-bisphosphate aldolase, class II: fba.
  D-Allose 6-phosphate <=> D-Allulose 6-phosphate (R09030, EC 5.3.1.6). Catalysed by ribose 5-phosphate isomerase B: rpiB (MLPF_2135).

[Modules complete in this genome]
  GDP-Man biosynthesis, Fru-6P => GDP-Man (M01000)
